One subsystem of AGORA2 Cryocola sp 340MFSha3 1, a genome-scale metabolic model of Cryocola sp 340MFSha3 1, version 2.01: 39 reactions and 36 genes.

1. (R)-2,3-Dihydroxy-3-methylpentanoate:NADP+ oxidoreductase, EC 1.1.1.86
   (R)-2,3-Dihydroxy-3-methylpentanoate + NADP+ ⇌ (R)-3-Hydroxy-3-methyl-2-oxopentanoate + H+ + NADPH  (cytosol)
   Genes: H284_RS0102685
   MetaNetX MNXR83171

2. (S)-2-Aceto-2-hydroxybutanoate isomerase, EC 1.1.1.86, 5.4.99.3
   (S)-2-Aceto-2-hydroxybutanoate ⇌ (R)-3-Hydroxy-3-methyl-2-oxopentanoate  (cytosol)
   Genes: H284_RS0102685
   MetaNetX MNXR76597

3. (S)-2-methylbutanoyl-CoA:enzyme N6-(dihydrolipoyl)lysine S-(2-methylbutanoyl)transferase, EC 2.3.1.168
   2-methylbutanoyl-CoA(4-) + dihydrolipoamide ⇌ S-(2-Methylbutanoyl)-dihydrolipoamide + CoA  (cytosol)
   Genes: H284_RS0118680 or H284_RS0105805
   MetaNetX MNXR80058

4. 3-methylbutanoyl-CoA:enzyme N6-(dihydrolipoyl)lysine, EC 2.3.1.168
   dihydrolipoamide + Isovaleryl-CoA ⇌ S-(2-Methylbutanoyl)-dihydrolipoamide + CoA  (cytosol)
   Genes: H284_RS0118680 or H284_RS0105805
   MetaNetX MNXR80105

5. LPAMMBT2, EC 1.2.4.4
   2-Methyl-1-hydroxybutyl-TPP + lipoamide ⇌ S-(2-Methylbutanoyl)-dihydrolipoamide + Thiamine diphosphate  (cytosol)
   Genes: (H284_RS0116290 or H284_RS0105810) and (H284_RS0105815 or H284_RS0116285)
   MetaNetX MNXR80309

6. Branched-chain alpha-keto acid dehydrogenase, E1 component, beta subunit (EC 1.2.4.4)
   3-methyl-2-oxobutanoate + H+ + Thiamine diphosphate → 2-Methyl-1-hydroxypropyl-TPP + CO2  (cytosol)
   Genes: (H284_RS0105810 or H284_RS0116290) and (H284_RS0105815 or H284_RS0116285)
   MetaNetX MNXR75110

7. LPAMMPT, EC 1.2.4.4
   2-Methyl-1-hydroxypropyl-TPP + lipoamide ⇌ S-(2-Methylpropanoyl)-dihydrolipoamide + Thiamine diphosphate  (cytosol)
   Genes: (H284_RS0116290 or H284_RS0105810) and (H284_RS0116285 or H284_RS0105815)
   MetaNetX MNXR80306

8. 2-methylpropanoyl-coa[c]:enzyme N6-(dihydrolipoyl)lysine, EC 2.3.1.168
   dihydrolipoamide + isobutyryl-CoA(4-) ⇌ S-(2-Methylpropanoyl)-dihydrolipoamide + CoA  (cytosol)
   Genes: H284_RS0118680 or H284_RS0105805
   MetaNetX MNXR79575

9. 3 methyl 2 oxopentanoate decarboxylase, EC 1.2.4.4
   3-methyl-2-oxopentanoate + H+ + Thiamine diphosphate → 2-Methyl-1-hydroxybutyl-TPP + CO2  (cytosol)
   Genes: (H284_RS0116290 or H284_RS0105810) and (H284_RS0116285 or H284_RS0105815)
   MetaNetX MNXR80308

10. 4-methyl-2-oxopentanoate decarboxylase, EC 1.2.4.4
   4-methyl-2-oxopentanoate + H+ + Thiamine diphosphate → 3-Methyl-1-hydroxybutyl-TPP + CO2  (cytosol)
   Genes: (H284_RS0116290 or H284_RS0105810) and (H284_RS0105815 or H284_RS0116285)
   MetaNetX MNXR75112

11. LPAMMBT, EC 1.2.4.4
   3-Methyl-1-hydroxybutyl-TPP + lipoamide ⇌ S-(3-Methylbutanoyl)-dihydrolipoamide + Thiamine diphosphate  (cytosol)
   Genes: (H284_RS0105815 or H284_RS0116285) and (H284_RS0116290 or H284_RS0105810)
   MetaNetX MNXR80307

12. (S)-2-Aceto-2-hydroxybutanoate pyruvate-lyase (carboxylating), EC 2.2.1.6
   2-Oxobutanoate + Hydroxy ethyl Thiamin diphosphate ⇌ (S)-2-Aceto-2-hydroxybutanoate + Thiamine diphosphate  (cytosol)
   Genes: H284_RS0102690 and H284_RS0102695
   MetaNetX MNXR79679

13. pyruvatethiamin diphosphate acetaldehydetransferase, EC 2.2.1.6
   H+ + Pyruvate + Thiamine diphosphate → CO2 + Hydroxy ethyl Thiamin diphosphate  (cytosol)
   Genes: (H284_RS0102695 and H284_RS0102690) or H284_RS0100655 or ((H284_RS0110595 or H284_RS0103335) and (H284_RS0103330 or H284_RS0110600))
   MetaNetX MNXR73600

14. 2-Acetolactate pyruvate-lyase (carboxylating), EC 2.2.1.6
   (S)-2-Acetolactate + Thiamine diphosphate ⇌ Hydroxy ethyl Thiamin diphosphate + Pyruvate  (cytosol)
   Genes: H284_RS0102695 and H284_RS0102690
   MetaNetX MNXR70454

15. Lipoamide synthase, EC 1.2.4.1
   S-Acetyldihydrolipoamide + Thiamine diphosphate → Hydroxy ethyl Thiamin diphosphate + lipoamide  (cytosol)
   Genes: H284_RS0100655 or ((H284_RS0103330 or H284_RS0110600) and (H284_RS0103335 or H284_RS0110595))
   MetaNetX MNXR79609

16. (S)-2-methylbutanoyl-CoA:oxygen 2,3-oxidoreductase, EC 1.3.8.1
   2 2-methylbutanoyl-CoA(4-) + O2 → 2 2-methylcrotonoyl-CoA(4-) + 2 H2O  (cytosol)
   Genes: H284_RS0116690 or H284_RS0100505
   MetaNetX MNXR79601

17. 3-Methylbutanoyl-CoA:(acceptor) 2,3-oxidoreductase, EC 1.3.8.4
   FAD + Isovaleryl-CoA ⇌ 3-methylbut-2-enoyl-CoA(4-) + FADH2  (cytosol)
   Genes: H284_RS0117830
   MetaNetX MNXR81484

18. Methylcrotonyl-CoA carboxylase, EC 6.4.1.4
   3-methylbut-2-enoyl-CoA(4-) + ATP + Bicarbonate ⇌ trans-3-methylglutaconyl-CoA(5-) + ADP + H+ + phosphate  (cytosol)
   Genes: H284_RS0117825 or (H284_RS0117820 and unknown gene)
   MetaNetX MNXR3438

19. acyl-CoA dehydrogenase (Isobutiryl-CoA), EC 1.3.8.1
   2 isobutyryl-CoA(4-) + O2 → 2 2-Methylprop-2-enoyl-CoA + 2 H2O  (cytosol)
   Genes: H284_RS0100505 or H284_RS0116690
   MetaNetX MNXR428

20. dihydroxy-acid dehydratase (2,3-dihydroxy-3-methylbutanoate), EC 4.2.1.9
   (R)-2,3-Dihydroxy-3-methylbutanoate → 3-methyl-2-oxobutanoate + H2O  (cytosol)
   Genes: H284_RS0102700
   MetaNetX MNXR68691

21. 3-methyl-2-oxobutanoate synthase, EC 2.3.3.13, 4.1.3.12
   3-Carboxy-3-hydroxy-4-methylpentanoate + CoA + H+ ⇌ 3-methyl-2-oxobutanoate + Acetyl-CoA + H2O  (cytosol)
   Genes: H284_RS0100895
   MetaNetX MNXR3135

22. Valine dehydrogenase (NAD+), EC 1.4.1.23
   H2O + NAD+ + L-valine ⇌ 3-methyl-2-oxobutanoate + H+ + NADH + Ammonium  (cytosol)
   Genes: H284_RS0115650
   MetaNetX MNXR93715

23. Valine Transaminase, EC 2.6.1.42, 2.6.1.6
   2-Oxoglutarate + L-valine ⇌ 3-methyl-2-oxobutanoate + L-glutamate  (cytosol)
   Genes: H284_RS0102650
   KEGG R01214; MetaNetX MNXR96230

24. Isoleucine Transaminase, EC 2.6.1.42
   2-Oxoglutarate + L-isoleucine ⇌ 3-methyl-2-oxopentanoate + L-glutamate  (cytosol)
   Genes: H284_RS0102650
   Rhea 24804; KEGG R02199; MetaNetX MNXR96228

25. Leucine Transaminase, EC 2.6.1.42, 2.6.1.6, 2.6.1.67
   2-Oxoglutarate + L-leucine ⇌ 4-methyl-2-oxopentanoate + L-glutamate  (cytosol)
   Genes: H284_RS0102650
   Rhea 18324; KEGG R01090; MetaNetX MNXR96229

26. Dihydroxy-acid dehydratase (2,3-dihydroxy-3-methylpentanoate), EC 4.2.1.9
   (R)-2,3-Dihydroxy-3-methylpentanoate → 3-methyl-2-oxopentanoate + H2O  (cytosol)
   Genes: H284_RS0102700
   MetaNetX MNXR79704

27. 3 hydroxyisobutyrate dehydrogenase, EC 1.1.1.31
   3-hydroxy-2-methylpropanoate + NAD+ → 2-methyl-3-oxopropanoate + H+ + NADH  (cytosol)
   Genes: H284_RS0105760 or H284_RS0116265 or H284_RS0118805
   MetaNetX MNXR2960

28. methylmalonate-semialdehyde dehydrogenase, EC 1.2.1.27
   2-methyl-3-oxopropanoate + CoA + NAD+ → CO2 + NADH + Propanoyl-CoA  (cytosol)
   Genes: H284_RS0117610
   MetaNetX MNXR3609

29. 3-isopropylmalate dehydrogenase (EC 1.1.1.85)
   3-Carboxy-2-hydroxy-4-methylpentanoate + NAD+ ⇌ 3-Carboxy-4-methyl-2-oxopentanoate + H+ + NADH  (cytosol)
   Genes: H284_RS0102655
   MetaNetX MNXR3132

30. 3-isopropylmalate dehydratase, EC 4.2.1.33
   3-Carboxy-2-hydroxy-4-methylpentanoate ⇌ 2-Isopropylmaleate + H2O  (cytosol)
   Genes: H284_RS0102315 or H284_RS0102320 or (H284_RS0102315 and H284_RS0102320)
   MetaNetX MNXR3134

31. 2-isopropylmalate hydratase, EC 4.2.1.33
   2-Isopropylmaleate + H2O ⇌ 3-Carboxy-3-hydroxy-4-methylpentanoate  (cytosol)
   Genes: H284_RS0102315 or H284_RS0102320 or (H284_RS0102320 and H284_RS0102315)
   MetaNetX MNXR3133

32. ketol-acid reductoisomerase (2,3-dihydroxy-3-methylbutanoate), EC 1.1.1.86
   (R)-2,3-Dihydroxy-3-methylbutanoate + NADP+ ⇌ (S)-2-Acetolactate + H+ + NADPH  (cytosol)
   Genes: H284_RS0102685
   MetaNetX MNXR69294

33. (S)-2-Acetolactate isomerase, EC 5.4.99.3, 1.1.1.86
   (S)-2-Acetolactate ⇌ 2-Oxo-3-hydroxyisovalerate  (cytosol)
   Genes: H284_RS0102685
   MetaNetX MNXR74397

34. ketol-acid reductoisomerase (2,3-dihydroxy-3-methylbutanoate), EC 1.1.1.86
   (R)-2,3-Dihydroxy-3-methylbutanoate + NADP+ ⇌ 2-Oxo-3-hydroxyisovalerate + H+ + NADPH  (cytosol)
   Genes: H284_RS0102685
   MetaNetX MNXR74267

35. L-leucine:NAD+ oxidoreductase(deaminating) irreversible
   H2O + L-leucine + NAD+ → 4-methyl-2-oxopentanoate + H+ + NADH + Ammonium  (cytosol)
   Genes: H284_RS0115650

36. ile-L[c]:nad[c]+ oxidoreductase(deaminating) irreversible
   H2O + L-isoleucine + NAD+ → 3-methyl-2-oxopentanoate + H+ + NADH + Ammonium  (cytosol)
   Genes: H284_RS0115650

37. 2-Methylacetyl-CoA thiolase, EC 2.3.1.16
   2-methylacetoacetyl-CoA(4-) + CoA → Acetyl-CoA + Propanoyl-CoA  (cytosol)
   Genes: H284_RS0109555 or H284_RS0105765 or H284_RS0118810 or H284_RS0116275
   MetaNetX MNXR342

38. methylmalonate-semialdehyde dehydrogenase (malonic semialdehyde), EC 1.2.1.27
   CoA + 3-oxopropanoate + NAD+ → Acetyl-CoA + CO2 + NADH  (cytosol)
   Genes: H284_RS0117610
   MetaNetX MNXR3607

39. 3-oxoacid CoA-transferase (Succinyl-CoA: acetoacetate), EC 2.8.3.5
   Acetoacetate + Succinyl-CoA → Acetoacetyl-CoA + Succinate  (cytosol)
   Genes: H284_RS0117840 or H284_RS0117835

Genes: H284_RS0102685, H284_RS0118680, H284_RS0105805, H284_RS0105810, H284_RS0116290, H284_RS0105815, H284_RS0116285, H284_RS0100895, H284_RS0102690, H284_RS0102695, H284_RS0100655, H284_RS0110595, H284_RS0103335, H284_RS0103330, H284_RS0110600, H284_RS0116690, H284_RS0100505, H284_RS0117830, H284_RS0102700, H284_RS0105760, H284_RS0116265, H284_RS0118805, H284_RS0102650, H284_RS0102655, H284_RS0102315, H284_RS0102320, H284_RS0115650, H284_RS0109555, H284_RS0105765, H284_RS0118810, H284_RS0116275, H284_RS0117825, H284_RS0117820, H284_RS0117610, H284_RS0117840, H284_RS0117835

Subsystem: Valine, leucine, and isoleucine metabolism